Glycolysis in Vreelandella nanhaiensis

Class: Carbohydrate degradation. Proteins placed by automatic annotation (unreviewed entries).

Sub-pathway: D-glyceraldehyde 3-phosphate and glycerone phosphate from D-glucose
Step 2 of 4: glucose-6-phosphate isomerase (EC 5.3.1.9). Genes: pgi (ELY38_14200, A0A3S0W2Q0), pgi (ELY38_17260, A0A433KH87), pgi (ELY38_13505, A0A433KM53)
  alpha-D-glucose 6-phosphate = beta-D-fructose 6-phosphate [RHEA:11816]
Step 3 of 4: diphosphate--fructose-6-phosphate 1-phosphotransferase (EC 2.7.1.90). Genes: pfp (ELY38_09925, A0A3S0Y6Y8)
  beta-D-fructose 6-phosphate + diphosphate = beta-D-fructose 1,6-bisphosphate + phosphate + H(+) [RHEA:13613]
Step 4 of 4: fructose-bisphosphate aldolase (EC 4.1.2.13). Genes: ELY38_05375 (A0A3S0XY68)
  beta-D-fructose 1,6-bisphosphate = D-glyceraldehyde 3-phosphate + dihydroxyacetone phosphate [RHEA:14729]

Sub-pathway: D-glyceraldehyde 3-phosphate from glycerone phosphate
Step 1 of 1: triose-phosphate isomerase (EC 5.3.1.1). Genes: tpiA (ELY38_15450, A0A433KHN3)
  D-glyceraldehyde 3-phosphate = dihydroxyacetone phosphate [RHEA:18585]

Sub-pathway: pyruvate from D-glyceraldehyde 3-phosphate
Step 2 of 5: phosphoglycerate kinase (EC 2.7.2.3). Genes: pgk (ELY38_05370, A0A3S0YYZ4)
  (2R)-3-phosphoglycerate + ATP = (2R)-3-phospho-glyceroyl phosphate + ADP [RHEA:14801]
Step 3 of 5: phosphoglycerate mutase (2,3-diphosphoglycerate-dependent) (EC 5.4.2.11); phosphoglycerate mutase (2,3-diphosphoglycerate-independent) (EC 5.4.2.12). Genes: gpmI (ELY38_10370, A0A3S0YW89)
  (2R)-2-phosphoglycerate = (2R)-3-phosphoglycerate [RHEA:15901]
Step 4 of 5: phosphopyruvate hydratase (EC 4.2.1.11). Genes: eno (ELY38_02070, A0A433KXZ3)
  (2R)-2-phosphoglycerate = phosphoenolpyruvate + H2O [RHEA:10164]
Step 5 of 5: pyruvate kinase (EC 2.7.1.40). Genes: pyk (ELY38_13475, A0A3S0Y5N5), pyk (ELY38_05115, A0A433KVT5)
  pyruvate + ATP = phosphoenolpyruvate + ADP + H(+) [RHEA:18157]
